L-valine degradation in Chryseobacterium pennae

Class: Amino-acid degradation. Proteins placed by automatic annotation (unreviewed entries).

Member: 3-hydroxyisobutyrate dehydrogenase (EC 1.1.1.31). Genes: mmsB (DRF65_10235, A0A3D9CAG4)
  3-hydroxy-2-methylpropanoate + NAD(+) = 2-methyl-3-oxopropanoate + NADH + H(+) [RHEA:17681]
